# Homologous recombination - Lineus longissimus (bootlace worm)
KEGG pathway llon03440
Organism: Lineus longissimus (bootlace worm) (Eukaryotes > Animals > other Protostomes > Ribbon worms)
Derived from the reference map by orthology, which does not show that the pathway is active here.
Class: Genetic Information Processing > Replication and repair

Interactions and regulation (reference wiring, genes placed by orthology)
135493856 [RAD50] binds 135494813 [MRE11].
135500937 [BRIP1] binds 135485251 [TOPBP1].
135486313 [BABAM] binds 135484131 [BRE] and 135494588 [BRCC3].

Genes
135492659: single-stranded DNA-binding protein, mitochondrial-like [K03111]
135493856: DNA repair protein RAD50-like isoform X1 [K10866; EC 3.6.-.-]
135494813: double-strand break repair protein MRE11-like [K10865]
135499581: serine-protein kinase ATM-like isoform X1 [K04728; EC 2.7.11.1]
135500937: Fanconi anemia group J protein homolog isoform X1 [K15362; EC 5.6.2.3]
135485251: DNA topoisomerase 2-binding protein 1-A-like isoform X1 [K10728]
135486313: BRISC and BRCA1-A complex member 1-like [K20776]
135484131: BRISC and BRCA1-A complex member 2-like [K12173]
135494588: lys-63-specific deubiquitinase BRCC36-like [K11864; EC 3.4.19.-]
135485856: synaptonemal complex protein 3-like [K19528]
135492485: synaptonemal complex protein 3-like [K19528]
135483226: replication protein [K07466]
135486915: replication protein [K10739]
135494425: replication protein [K10740]
135484727: DNA repair protein RAD51 homolog 1 [K04482]
135491140: uncharacterized protein LOC135491140 isoform X1 [K10873]
135484146: DNA repair protein RAD51 homolog 2-like isoform X1 [K10869]
135483714: DNA repair protein RAD51 homolog 3-like isoform X1 [K10870]
135493335: DNA repair protein RAD51 homolog 4-like [K10871]
135501557: DNA repair protein XRCC2-like [K10879]
135484577: DNA repair protein XRCC3-like isoform X1 [K10880]
135486511: DNA repair and recombination protein RAD54-like isoform X1 [K10875; EC 5.6.2.-]
135492489: DNA polymerase delta catalytic subunit-like [K02327; EC 2.7.7.7]
135494017: DNA polymerase delta subunit 2-like isoform X1 [K02328]
135494593: DNA polymerase delta subunit 3-like isoform X1 [K03504]
135502564: DNA polymerase delta subunit 4-like [K03505]
135483540: recQ-like DNA helicase Blm [K10901; EC 5.6.2.4]
135489654: DNA topoisomerase 3-beta-1-like [K03165; EC 5.6.2.1]
135491961: DNA topoisomerase 3-alpha-like [K03165; EC 5.6.2.1]
135484429: crossover junction endonuclease MUS81-like [K08991; EC 3.1.22.-]
135497566: crossover junction endonuclease EME1-like isoform X1 [K10882; EC 3.1.22.-]
